2-deoxy-D-ribose 1-phosphate degradation in Thermoflavimicrobium dichotomicum

Class: Carbohydrate degradation. Proteins placed by automatic annotation (unreviewed entries).

Sub-pathway: D-glyceraldehyde 3-phosphate and acetaldehyde from 2-deoxy-alpha-D-ribose 1-phosphate
Step 2 of 2: deoxyribose-phosphate aldolase (EC 4.1.2.4). Genes: deoC (SAMN05421852_104162, A0A1I3NIK7)
  2-deoxy-D-ribose 5-phosphate = D-glyceraldehyde 3-phosphate + acetaldehyde [RHEA:12821]
